A KEGG organism pathway
Organism: Collimonas pratensis (Prokaryotes > Bacteria > Betaproteobacteria > Collimonas)
Projected from a reference pathway through KEGG orthologs, so not all of it need apply to this organism.

## Reactions
D-Glucose 1-phosphate => dTDP-glucose. dTTP + D-Glucose 1-phosphate <=> Diphosphate + dTDP-glucose (R02328, EC 2.7.7.24). Catalysed by glucose-1-phosphate thymidylyltransferase: rfbA (CPter91_0945).
dTDP-glucose => dTDP-4-oxo-6-deoxy-D-glucose. dTDP-glucose <=> dTDP-4-oxo-6-deoxy-D-glucose + H2O (R06513, EC 4.2.1.46). Catalysed by dTDP-glucose 4,6-dehydratase: rfbB (CPter91_0944).

## Compounds on the reference map, across all species
D-Glucose 1-phosphate; dTDP-glucose; dTDP-4-amino-4,6-dideoxy-D-glucose; Acarbose; dTDP-4-oxo-6-deoxy-D-glucose; Validamycin A; 2-epi-5-epi-Valiolone; 2-epi-5-epi-Valiolone 7-phosphate; 5-epi-Valiolone 7-phosphate; 5-epi-Valiolone; 2-Keto-5-epi-valiolone; Valienone; Valienone 7-phosphate; Salbostatin; Cetoniacytone A; Validoxylamine A; alpha-D-Sedoheptulopyranose 7-phosphate; Acarbose 7IV-phosphate; 5-epi-Valiolol 7-phosphate; 1-epi-Valienol 7-phosphate; 1,7-Diphospho-1-epi-valienol; NDP-1-epi-valienol 7-phosphate; dTDP-acarviose-7-phosphate; 1-epi-Valienol 1-phosphate; NDP-1-epi-valienol; Salbostatin 6'-phosphate; Validamine 7-phosphate; Validone 7-phosphate; Validoxylamine A 7'-phosphate; 2-Amino-5-epi-valiolone; 2-Aminovalienone; Cetoniacytone B; Validamycin B; Valienol 1-phosphate; GDP-valienol; Valienol 7-phosphate

The pathway described above: Acarbose and validamycin biosynthesis - Collimonas pratensis
KEGG pathway cpra00525
Class: Metabolism > Biosynthesis of other secondary metabolites

## Related pathways
Pentose phosphate pathway; Amino sugar and nucleotide sugar metabolism
